Pentose phosphate pathway in Anaerotignum propionicum DSM 1682
Subsystem of AGORA2 Anaerotignum propionicum DSM 1682, a genome-scale metabolic model of Anaerotignum propionicum DSM 1682, version 2.01. It holds 14 reactions and 15 genes.

1. Deoxyribokinase (DRBK), EC 2.7.1.15
   ATP + 2-deoxy-D-ribose -> 2-deoxy-D-ribose 5-phosphate(2-) + ADP + H+  (cytosol)
   Genes: CPRO_RS00105 or CPRO_RS07320

2. 2-Deoxy-D-ribose-5-phosphate acetaldehyde-lyase (DRPAr), EC 4.1.2.4
   2-deoxy-D-ribose 5-phosphate(2-) <-> Acetaldehyde + Glyceraldehyde 3-phosphate  (cytosol)
   Genes: CPRO_RS12315

3. 2-dehydro-3-deoxy-D-gluconate-6-phosphate (EDA_R), EC 4.1.2.14
   2-Dehydro-3-deoxy-D-gluconate 6-phosphate <-> Glyceraldehyde 3-phosphate + Pyruvate  (cytosol)
   Genes: CPRO_RS04720 and CPRO_RS04720

4. Transaldolase (TALA), EC 2.2.1.2
   Glyceraldehyde 3-phosphate + Sedoheptulose 7-phosphate <-> D-Erythrose 4-phosphate + D-Fructose 6-phosphate  (cytosol)
   Genes: CPRO_RS02600

5. Sedoheptulose 1,7-bisphosphate D-glyceraldehyde-3-phosphate-lyase (FBA3), EC 4.1.2.13
   Sedoheptulose 1,7-bisphosphate <-> Dihydroxyacetone phosphate + D-Erythrose 4-phosphate  (cytosol)
   Genes: CPRO_RS04840 or CPRO_RS02945

6. Transketolase (TKT2), EC 2.2.1.1
   D-Erythrose 4-phosphate + D-xylulose 5-phosphate(2-) <-> D-Fructose 6-phosphate + Glyceraldehyde 3-phosphate  (cytosol)
   Genes: CPRO_RS02605

7. Transketolase (TKT1), EC 2.2.1.1
   alpha-D-Ribose 5-phosphate + D-xylulose 5-phosphate(2-) <-> Glyceraldehyde 3-phosphate + Sedoheptulose 7-phosphate  (cytosol)
   Genes: CPRO_RS02605

8. ATPSedoheptulose 7-phosphate 1-phosphotransferase (PFK_3), EC 2.7.1.11
   ATP + Sedoheptulose 7-phosphate -> ADP + H+ + Sedoheptulose 1,7-bisphosphate  (cytosol)
   Genes: CPRO_RS11605 or CPRO_RS04845 or CPRO_RS06535

9. 2-Deoxy-D-Ribose 1-Phosphate 1, 5-Phosphomutase Ec:5.4.2.7 (r0570)
   2-Deoxy-D-ribose 1-phosphate <-> 2-deoxy-D-ribose 5-phosphate(2-)  (cytosol)
   Genes: CPRO_RS03280

10. Phosphopentomutase (PPM), EC 5.4.2.-, 5.4.2.2, 5.4.2.7
   alpha-D-Ribose 1-phosphate <-> alpha-D-Ribose 5-phosphate  (cytosol)
   Genes: CPRO_RS03280

11. Phosphoribosylpyrophosphate Synthetase (PRPPS), EC 2.7.6.1
   ATP + alpha-D-Ribose 5-phosphate <-> AMP + H+ + 5-Phospho-alpha-D-ribose 1-diphosphate  (cytosol)
   Genes: CPRO_RS13025

12. Ribose-5-Phosphate Isomerase (RPI), EC 5.3.1.6
   alpha-D-Ribose 5-phosphate <-> D-ribulose 5-phosphate(2-)  (cytosol)
   Genes: CPRO_RS13165

13. Ribulose 5-Phosphate 3-Epimerase (RPE), EC 5.1.3.1
   D-ribulose 5-phosphate(2-) <-> D-xylulose 5-phosphate(2-)  (cytosol)
   Genes: CPRO_RS11095

14. Ribokinase (RBK), EC 2.7.1.15
   ATP + D-ribose -> ADP + H+ + alpha-D-Ribose 5-phosphate  (cytosol)
   Genes: CPRO_RS00105 or CPRO_RS07320

Genes: CPRO_RS00105, CPRO_RS07320, CPRO_RS12315, CPRO_RS04720, CPRO_RS04840, CPRO_RS02945, CPRO_RS11605, CPRO_RS04845, CPRO_RS06535, CPRO_RS03280, CPRO_RS13025, CPRO_RS11095, CPRO_RS13165, CPRO_RS02600, CPRO_RS02605